Starch and sucrose metabolism - Staphylococcus hyicus
KEGG pathway shu00500
Organism: Staphylococcus hyicus (Prokaryotes > Bacteria > Bacilli > Staphylococcus)
Derived from the reference map by orthology, which does not show that the pathway is active here.
Only part of this genome's gene assignments is listed here.
Class: Metabolism > Carbohydrate metabolism

Reactions
  D-Glucose 1-phosphate => UDP-glucose. UTP + D-Glucose 1-phosphate <=> Diphosphate + UDP-glucose (R00289, EC 2.7.7.9). Catalysed by UTP--glucose-1-phosphate uridylyltransferase: gtaB (SHYC_02545).
  D-Glucose 1-phosphate <=> D-Glucose 6-phosphate (R08639, EC 5.4.2.2). Catalysed by phosphoglucomutase: pgcA (SHYC_09090).
  D-Glucose => D-Glucose 6-phosphate. ATP + D-Glucose <=> ADP + D-Glucose 6-phosphate (R00299, EC 2.7.1.2). Catalysed by glucokinase: glck (SHYC_06845).
  D-Glucose 6-phosphate <=> D-Fructose 6-phosphate (R00771, EC 5.3.1.9). Catalysed by glucose-6-phosphate isomerase: pgi (SHYC_09460).
  alpha,alpha'-Trehalose 6-phosphate => D-Glucose + D-Glucose 6-phosphate. H2O + alpha,alpha'-Trehalose 6-phosphate <=> D-Glucose + D-Glucose 6-phosphate (R00837, EC 3.2.1.93). Catalysed by trehalose-6-phosphate hydrolase: treC (SHYC_11390).
  alpha,alpha-Trehalose => alpha,alpha'-Trehalose 6-phosphate. alpha,alpha-Trehalose + Protein N(pi)-phospho-L-histidine <=> alpha,alpha'-Trehalose 6-phosphate + Protein histidine (R02780, EC 2.7.1.201). Catalysed by sugar PTS system EIIA component: crr (SHYC_07375); trehalose PTS system EIIBC or EIIBCA component: treP (SHYC_11395).
  6-Phospho-beta-D-glucosyl-(1,4)-D-glucose => D-Glucose 6-phosphate + D-Glucose. 6-Phospho-beta-D-glucosyl-(1,4)-D-glucose + H2O <=> D-Glucose + D-Glucose 6-phosphate (R00839, EC 3.2.1.86). Catalysed by 6-phospho-beta-glucosidase: SHYC_00685.
  Maltose => Maltose 6'-phosphate. Protein N(pi)-phospho-L-histidine + Maltose <=> Protein histidine + Maltose 6'-phosphate (R04111, EC 2.7.1.208). Catalysed by sugar PTS system EIIA component: crr; maltose/glucose PTS system EIICB component: SHYC_10810.
  Sucrose => D-Glucose + D-Fructose. Sucrose + H2O <=> D-Fructose + D-Glucose (R00801, EC 3.2.1.26). Catalysed by beta-fructofuranosidase: scrB (SHYC_04070).
  D-Fructose => D-Fructose 6-phosphate. ATP + D-Fructose <=> ADP + D-Fructose 6-phosphate (R00760, EC 2.7.1.4). Catalysed by fructokinase: SHYC_11730.
  Sucrose 6-phosphate => D-Fructose + D-Glucose 6-phosphate. Sucrose 6-phosphate + H2O <=> D-Fructose + D-Glucose 6-phosphate (R03921, EC 3.2.1.26). Catalysed by beta-fructofuranosidase: scrB.
